Propanoate metabolism - Pedobacter cryoconitis
KEGG pathway pcm00640
Organism: Pedobacter cryoconitis (Prokaryotes > Bacteria > Bacteroidota > Pedobacter)
Projected from a reference pathway through KEGG orthologs, so not all of it need apply to this organism.
Class: Metabolism > Carbohydrate metabolism

Propanoyl-CoA metabolism, propanoyl-CoA => succinyl-CoA (module M00741, partly present)
Step 1: Propanoyl-CoA => (S)-Methylmalonyl-CoA. ATP + Propanoyl-CoA + HCO3- <=> ADP + Orthophosphate + (S)-Methylmalonyl-CoA (R01859, EC 6.4.1.3). Catalysed by propionyl-CoA carboxylase beta subunit: AY601_3589.
Step 2: (S)-Methylmalonyl-CoA <=> (R)-Methylmalonyl-CoA. (R)-Methylmalonyl-CoA <=> (S)-Methylmalonyl-CoA (R02765, EC 5.1.99.1). Catalysed by methylmalonyl-CoA/ethylmalonyl-CoA epimerase: AY601_2549.
Step 3: (R)-Methylmalonyl-CoA <=> Succinyl-CoA (R00833, EC 5.4.99.2). Catalysed by methylmalonyl-CoA mutase, N-terminal domain: AY601_5086; methylmalonyl-CoA mutase, C-terminal domain: AY601_4273.

Further reactions
* (Z)-But-2-ene-1,2,3-tricarboxylate <=> (2S,3R)-3-Hydroxybutane-1,2,3-tricarboxylate. (2S,3R)-3-Hydroxybutane-1,2,3-tricarboxylate <=> (Z)-But-2-ene-1,2,3-tricarboxylate + H2O (R04425, EC 4.2.1.99). Catalysed by aconitate hydratase A / 2-methylisocitrate dehydratase: AY601_3573.
* Propanoyl-CoA <=> Propionyladenylate. Propionyladenylate + CoA <=> AMP + Propanoyl-CoA (R00926, EC 6.2.1.1). Catalysed by acetyl-CoA synthetase: AY601_4876.
* Propionyladenylate <=> Propanoate. ATP + Propanoate <=> Diphosphate + Propionyladenylate (R01354, EC 6.2.1.1). Catalysed by acetyl-CoA synthetase: AY601_4876.
* Thiamin diphosphate + 2-Oxobutanoate => 2-(alpha-Hydroxypropyl)thiamine diphosphate. 2-Oxobutanoate + Thiamin diphosphate <=> 2-(alpha-Hydroxypropyl)thiamine diphosphate + CO2 (R10996, EC 1.2.4.4). Catalysed by 2-oxoisovalerate dehydrogenase E1 component: AY601_4610.
* 2-(alpha-Hydroxypropyl)thiamine diphosphate + Enzyme N6-(lipoyl)lysine <=> Enzyme N6-(S-propyldihydrolipoyl)lysine + Thiamin diphosphate (R10997, EC 1.2.4.4). Catalysed by 2-oxoisovalerate dehydrogenase E1 component: AY601_4610.
* Enzyme N6-(dihydrolipoyl)lysine => Enzyme N6-(lipoyl)lysine. Enzyme N6-(dihydrolipoyl)lysine + NAD+ <=> Enzyme N6-(lipoyl)lysine + NADH + H+ (R07618, EC 1.8.1.4). Catalysed by dihydrolipoyl dehydrogenase: AY601_0334, AY601_4705.
* Propanoate <=> Propanoyl phosphate. ATP + Propanoate <=> ADP + Propanoyl phosphate (R01353, EC 2.7.2.1). Catalysed by acetate kinase: AY601_0598.
* Acetyl-CoA => Malonyl-CoA. ATP + Acetyl-CoA + HCO3- <=> ADP + Orthophosphate + Malonyl-CoA (R00742, EC 6.4.1.2). Catalysed by acetyl-CoA carboxylase, biotin carboxylase subunit: AY601_0058, AY601_4615; acetyl-CoA carboxylase carboxyl transferase subunit alpha: AY601_3652; acetyl-CoA carboxylase biotin carboxyl carrier protein: AY601_4616.
* Succinate <=> Succinyl-CoA. ATP + Succinate + CoA <=> ADP + Orthophosphate + Succinyl-CoA (R00405, EC 6.2.1.5). Catalysed by succinyl-CoA synthetase alpha subunit: AY601_3560; succinyl-CoA synthetase beta subunit: AY601_0323.
* Methylglyoxal => Hydroxyacetone. Methylglyoxal + NADPH + H+ <=> Hydroxyacetone + NADP+ (R02528, EC 1.1.1.-). Catalysed by NADP-dependent alcohol dehydrogenase: AY601_4671.

Other genes on the map
* AY601_3078: Acetyl-coenzyme
